Pathway: Quorum sensing - Thermomonas brevis
KEGG pathway tbv02024
Organism: Thermomonas brevis (Prokaryotes > Bacteria > other Gammaproteobacteria > Thermomonas)
Projected from a reference pathway through KEGG orthologs, so not all of it need apply to this organism.
Class: Cellular Processes > Cellular community - prokaryotes

## Interactions and regulation (reference wiring, genes placed by orthology)
  H9L17_00265 [ACSL] is linked to H9L17_00255 [rpfC] via cis-11-Methyl-2-dodecenoic acid.
  H9L17_00255 [rpfC] activates H9L17_00250 [rpfG] by phosphorylation.
  H9L17_00260 [rpfF] is linked to H9L17_00255 [rpfC] via cis-11-Methyl-2-dodecenoic acid.
  crp/H9L17_14285 [crp]/H9L17_09065 [crp] induces expression of H9L17_12420 [zur].

## Genes
  hfq (H9L17_04225): RNA chaperone Hfq [K03666]
  H9L17_07110: anthranilate synthase component I [K01657; EC 4.1.3.27]
  H9L17_07075: aminodeoxychorismate/anthranilate synthase component II [K01658; EC 4.1.3.27]
  H9L17_12230: 3-deoxy-7-phosphoheptulonate synthase class II [K01626; EC 2.5.1.54]
  H9L17_00260: crotonase/enoyl-CoA hydratase family protein [K13816]
  H9L17_08140: M4 family metallopeptidase [K20273]
  H9L17_03965: putative Ig domain-containing protein [K20276]
  H9L17_13255: IPT/TIG domain-containing protein [K20276]
  H9L17_13700: putative Ig domain-containing protein [K20276]
  H9L17_14245: putative Ig domain-containing protein [K20276]
  H9L17_00265: long-chain fatty acid--CoA ligase [K01897; EC 6.2.1.3]
  H9L17_00255: response regulator [K10715; EC 2.7.13.3]
  H9L17_00250: response regulator [K13815]
  crp (H9L17_07040): cAMP-activated global transcriptional regulator CRP [K10914]
  H9L17_14285: Crp/Fnr family transcriptional regulator [K10914]
  H9L17_09065: Crp/Fnr family transcriptional regulator [K10914]
  H9L17_12420: transcriptional repressor [K09823]
  yidC (H9L17_08385): membrane protein insertase YidC [K03217]
  secE (H9L17_12030): preprotein translocase subunit SecE [K03073]
  secG (H9L17_03390): preprotein translocase subunit SecG [K03075]
  secY (H9L17_12195): preprotein translocase subunit SecY [K03076]
  yajC (H9L17_03195): preprotein translocase subunit YajC [K03210]
  secA (H9L17_10750): preprotein translocase subunit SecA [K03070; EC 7.4.2.8]
  ftsY (H9L17_03255): signal recognition particle-docking protein FtsY [K03110]
  secB (H9L17_09780): protein-export chaperone SecB [K03071]
  ffh (H9L17_14110): signal recognition particle protein [K03106; EC 3.6.5.4]
